KBase model GCF_001314225.1, a genome-scale metabolic model of Microbacterium sp. No. 7: subsystems with one or two reactions
The model file names no subsystems; reactions are grouped by the subsystem or pathway that their identifiers have in BiGG, VMH, KEGG or MetaCyc, so a group may be only a fragment of its pathway.

Benzoate degradation
1. (S)-3-Hydroxybutanoyl-CoA:NADP+ oxidoreductase, EC 1.1.1.157
   NADP + (S)-3-Hydroxybutyryl-CoA <-> NADPH + H+ + Acetoacetyl-CoA  (cytosol)
   Genes: AOA12_RS07610
2. 4-Carboxymuconolactone carboxy-lyase, EC 4.1.1.44
   H+ + 4-Carboxymuconolactone -> CO2 + 3-oxoadipate-enol-lactone  (cytosol)
   Genes: AOA12_RS02520

Cysteine Metabolism
1. Sulfate adenyltransferase
   H2O + ATP + GTP + Sulfate <-> Phosphate + PPi + GDP + H+ + APS  (cytosol)
   Genes: AOA12_RS02115 and AOA12_RS02110
2. O3-acetyl-L-serine:thiosulfate 2-amino-2-carboxyethyltransferase (reducing, L-cysteine-forming), EC 2.5.1.47, 2.5.1.49
   H2S2O3 + O-Acetyl-L-serine + trdrd -> Acetate + H+ + Sulfite + L-Cysteine + trdox  (cytosol)
   Genes: AOA12_RS04170 and AOA12_RS14955

(aminomethyl)phosphonate degradation
1. diphosphate phosphohydrolase, EC 3.6.1.1
   H2O + PPi -> 2 Phosphate + H+  (cytosol)
   Genes: AOA12_RS19575

Methionine Metabolism
1. L-Serine hydro-lyase (adding homocysteine), EC 4.2.1.22
   L-Serine + Homocysteine <-> H2O + Cystathionine  (cytosol)
   Genes: AOA12_RS01465

Ascorbate and aldarate metabolism
1. L-gulono-1,4-lactone:oxygen 2-oxidoreductase, EC 1.1.3.8
   O2 + L-Gulonolactone -> H2O2 + L-xylo-Hexulonolactone  (cytosol)
   Genes: AOA12_RS07860
2. rxn00449, EC 1.1.3.8
   L-Ascorbate + H+ <-> L-xylo-Hexulonolactone  (cytosol)
   Genes: AOA12_RS07860

Taurine and hypotaurine metabolism
1. ATP:acetate phosphotransferase, EC 2.7.2.1, 2.7.2.15
   ATP + Acetate <-> ADP + Acetylphosphate  (cytosol)
   Genes: AOA12_RS05770
2. acetyl-CoA:phosphate acetyltransferase, EC 2.3.1.8
   Phosphate + Acetyl-CoA <-> CoA + Acetylphosphate  (cytosol)
   Genes: AOA12_RS05765

Polycyclic aromatic hydrocarbon degradation
1. 1-hydroxy-2-naphthoate,NADH:oxygen oxidoreductase (2-hydroxylating, decarboxylating), EC 1.14.13.1, 1.14.13.135
   NADH + O2 + 2 H+ + 1-Hydroxy-2-naphthoate -> H2O + NAD + CO2 + 1,2-Naphthalenediol  (cytosol)
   Genes: AOA12_RS20560 and AOA12_RS18105

Transport, Vacuolar
1. H2Ot5
   H2O [cytosol] -> H2O [extracellular space]
2. L-lysine transport out via proton antiport reversible
   L-Lysine [cytosol] + H+ [extracellular space] <-> L-Lysine [extracellular space] + H+ [cytosol]
   Genes: AOA12_RS15685

Inositol phosphate metabolism
1. 1D-myo-Inositol 1-phosphate phosphohydrolase, EC 3.1.3.25
   H2O + Inositol 1-phosphate -> Phosphate + L-Inositol  (cytosol)
   Genes: AOA12_RS16525
2. 1D-myo-Inositol 4-phosphate phosphohydrolase, EC 3.1.3.25
   H2O + Inositol 4-phosphate -> Phosphate + L-Inositol  (cytosol)
   Genes: AOA12_RS16525

Purine and Pyrimidine Biosynthesis
1. dihydroorotic acid (menaquinone-8), EC 1.3.3.1
   S-Dihydroorotate + Menaquinone 8 -> Orotate + Menaquinol 8  (cytosol)
   Genes: AOA12_RS12920

Butirosin and neomycin biosynthesis
1. FMNH2:NAD+ oxidoreductase, EC 1.5.1.-, 1.5.1.29, 1.5.1.39
   NADH + FMN + 2 H+ -> NAD + FMNH2  (cytosol)
   Genes: AOA12_RS07130

Teichoic acid biosynthesis
1. trans-hexaprenyltranstransferase, EC 2.5.1.-, 2.5.1.30
   Isopentenyldiphosphate + all-trans-Hexaprenyl diphosphate -> PPi + H+ + all-trans-Heptaprenyl diphosphate  (cytosol)
   Genes: AOA12_RS16565

Carbon fixation in photosynthetic organisms
1. Sedoheptulose 1,7-bisphosphate D-glyceraldehyde-3-phosphate-lyase, EC 4.1.2.-, 4.1.2.13
   Sedoheptulose 1,7-bisphosphate <-> Glycerone-phosphate + D-Erythrose4-phosphate  (cytosol)
   Genes: AOA12_RS07975
2. D-Fructose 6-phosphate:D-glyceraldehyde-3-phosphate glycolaldehyde transferase, EC 2.2.1.1
   D-fructose-6-phosphate + Glyceraldehyde3-phosphate <-> D-Xylulose5-phosphate + D-Erythrose4-phosphate  (cytosol)
   Genes: AOA12_RS12665

Peptidoglycan Metabolism
1. Undecaprenyl-diphospho-N-acetylmuramoyl-(N-acetylglucosamine)-, EC 6.3.1.2
   ATP + NH3 + Undecaprenyl-diphospho-N-acetylmuramoyl-(N-acetylglucosamine)-L-alanyl-D-glutamyl-L-lysyl-D-alanyl-D-alanine -> ADP + Phosphate + H+ + Undecaprenyl-diphospho-N-acetylmuramoyl-(N-acetylglucosamine)-L-alanyl-D-glutaminyl-L-lysyl-D-alanyl-D-alanine  (cytosol)
   Genes: AOA12_RS11120 and AOA12_RS11160

Transport, Outer Membrane Porin
1. FE3t4
   fe3 [extracellular space] -> fe3 [cytosol]
   Genes: AOA12_RS14485 and AOA12_RS14480
2. Potassium uptake, EC 1.A.1.-.-
   K+ [extracellular space] <-> K+ [cytosol]
   Genes: AOA12_RS10060

1,3-propanediol biosynthesis (engineered)
1. D-glucose transport in via proton symport
   D-Glucose [extracellular space] + H+ [extracellular space] <-> D-Glucose [cytosol] + H+ [cytosol]
   Genes: AOA12_RS16940

Butanoate metabolism
1. (R,R)-Butane-2,3-diol:NAD+ oxidoreductase, EC 1.1.1.4
   NAD + BDOH <-> NADH + H+ + ACTN  (cytosol)
   Genes: AOA12_RS17360 and AOA12_RS18185
2. Acetoacetate:CoA ligase (AMP-forming), EC 6.2.1.16
   ATP + CoA + Acetoacetate -> PPi + AMP + H+ + Acetoacetyl-CoA  (cytosol)
   Genes: (AOA12_RS04960 and AOA12_RS16050) or (AOA12_RS08860 and AOA12_RS18890 and AOA12_RS18600 and AOA12_RS18280 and AOA12_RS06720 and AOA12_RS02480 and AOA12_RS13095 and AOA12_RS17880 and AOA12_RS18735 and AOA12_RS18635 and AOA12_RS13235 and AOA12_RS12345 and AOA12_RS18975 and AOA12_RS18755 and AOA12_RS10190 and AOA12_RS18895 and AOA12_RS08285 and AOA12_RS02575 and AOA12_RS18880 and AOA12_RS17680)

Lipoic acid metabolism
1. ATP:lipoate adenylyltransferase, EC 2.7.7.63
   ATP + Lipoate <-> PPi + Lipoyl-AMP  (cytosol)
   Genes: AOA12_RS02930

superoxide radicals degradation
1. Superoxide:superoxide oxidoreductase, EC 1.15.1.1
   2 H+ + 2 O2- -> O2 + H2O2  (cytosol)
   Genes: AOA12_RS12715

superpathway of chorismate metabolism
1. GTP 7,8-8,9-dihydrolase, EC 3.5.4.16
   H2O + GTP -> Formate + H+ + 7,8-Dihydroneopterin 3'-triphosphate  (cytosol)
   Genes: AOA12_RS19550
2. 1,4-dihydroxy-2-naphthoate octaprenyltransferase, EC 2.5.1.74
   1-4-Dihydroxy-2-naphthoate + Farnesylfarnesylgeraniol -> CO2 + PPi + 2-Demethylmenaquinol 8  (cytosol)

TCA cycle VII (acetate-producers)
1. FAD-dependent malate dehydrogenase, EC 1.1.5.4, 1.1.99.16
   L-Malate + Ubiquinone-8 -> Oxaloacetate + Ubiquinol-8  (cytosol)
   Genes: AOA12_RS05840

Lysine degradation
1. 6-Amino-2-oxohexanoate cyclation
   2-Oxo-6-aminocaproate -> H2O + H+ + delta1-Piperideine-2-carboxylate  (cytosol)
2. Butanoyl-CoA:(acceptor) 2,3-oxidoreductase, EC 1.3.1.44, 1.3.8.1
   NADH + H+ + Crotonyl-CoA -> NAD + Butyryl-CoA  (cytosol)
   Genes: (AOA12_RS17780 and AOA12_RS17695 and AOA12_RS20760 and AOA12_RS07190) or (AOA12_RS02590 and AOA12_RS02585 and AOA12_RS15075 and AOA12_RS18805 and AOA12_RS18775 and AOA12_RS02595 and AOA12_RS04925 and AOA12_RS04760 and AOA12_RS04990 and AOA12_RS18000 and AOA12_RS15080 and AOA12_RS18595)

Dioxin degradation
1. salicylate,NADH:oxygen oxidoreductase (1-hydroxylating, decarboxylating), EC 1.14.13.1
   NADH + O2 + 2 H+ + SALC -> H2O + NAD + CO2 + Catechol  (cytosol)
   Genes: AOA12_RS20560 and AOA12_RS18105

Alanine and Aspartate Metabolism
1. D-Amino acid dehydrogenase, EC 1.4.99.1
   H2O + FAD + H+ + D-Alanine <-> NH3 + Pyruvate + FADH2  (cytosol)
   Genes: AOA12_RS01560

Lipids
1. acyl-CoA dehydrogenase (hexadecanoyl-CoA)
   NADH + H+ + (2E)-Hexadecenoyl-CoA -> NAD + Palmitoyl-CoA  (cytosol)
   Genes: AOA12_RS07190 and AOA12_RS17780 and AOA12_RS17695 and AOA12_RS20760

heterolactic fermentation
1. rxn11040, EC 1.1.1.343, 1.1.1.44
   NAD + 6-Phospho-D-gluconate <-> NADH + CO2 + D-Ribulose5-phosphate  (cytosol)
   Genes: AOA12_RS07700

ATP biosynthesis
1. F(1)-ATPase, EC 3.6.3.14, 7.1.2.2
   ADP [cytosol] + Phosphate [cytosol] + 4 H+ [extracellular space] <-> H2O [cytosol] + ATP [cytosol] + 3 H+ [cytosol]
   Genes: AOA12_RS14905 and AOA12_RS14910 and AOA12_RS14900 and AOA12_RS14895 and AOA12_RS14915 and AOA12_RS14935

Carbohydrates and related molecules
1. 6-phospho-beta-glucosidase
   H2O + Salicin-6P -> D-glucose-6-phosphate + Saligenin  (cytosol)
   Genes: AOA12_RS05735

adenosylcobalamin biosynthesis II (aerobic)
1. S-adenosyl-L-methionine:uroporphyrinogen-III C-methyltransferase, EC 2.1.1.107
   S-Adenosyl-L-methionine + UroporphyrinogenIII <-> S-Adenosyl-homocysteine + H+ + Precorrin 1  (cytosol)
   Genes: AOA12_RS02215 and AOA12_RS02090
2. S-adenosyl-L-methionine:precorrin-1 C-methyltransferase, EC 2.1.1.107
   S-Adenosyl-L-methionine + Precorrin 1 <-> S-Adenosyl-homocysteine + Precorrin 2  (cytosol)
   Genes: AOA12_RS02215 and AOA12_RS02090

D-Alanine metabolism
1. alanine racemase, EC 5.1.1.1
   L-Alanine <-> D-Alanine  (cytosol)
   Genes: AOA12_RS03975
2. D-AlanineD-Alanine ligase (ADP-forming), EC 6.3.2.4
   ATP + 2 D-Alanine -> ADP + Phosphate + H+ + Ala-Ala  (cytosol)

aerobic respiration I (cytochrome c)
1. dihydronicotinamide adenine dinucleotide-coenzyme Q reductase, EC 1.6.5.2, 1.6.5.3, 1.6.5.9
   NADH + H+ + Ubiquinone-8 -> NAD + Ubiquinol-8  (cytosol)
   Genes: AOA12_RS07825
2. fumarate reductase complex (i.e. FRD, involved in anaerobic respiration, repressed in aerobic respiration), EC 1.3.5.1, 1.3.99.1
   Succinate + Ubiquinone-8 <-> Fumarate + Ubiquinol-8  (cytosol)
   Genes: (AOA12_RS07580 and AOA12_RS05145) or (AOA12_RS05150 and AOA12_RS05155) or (AOA12_RS07580 and AOA12_RS05145 and AOA12_RS05140)

acetoin degradation
1. acetyl-CoA:acetoin O-acetyltransferase, EC 2.3.1.190
   NAD + CoA + ACTN <-> NADH + Acetyl-CoA + H+ + Acetaldehyde  (cytosol)
   Genes: AOA12_RS00245 and AOA12_RS00250

ophiobolin F biosynthesis
1. geranylgeranyl-diphosphate:isopentenyl-diphosphate transtransferase, EC 2.5.1.81
   Isopentenyldiphosphate + Geranylgeranyl diphosphate -> PPi + H+ + pendp  (cytosol)
   Genes: AOA12_RS16565

enterobacterial common antigen biosynthesis
1. UDP-N-acetyl-D-glucosamine:undecaprenyl-phosphate N-acetyl-D-glucosamine phosphotransferase, EC 2.7.8.33
   UDP-N-acetylglucosamine + Undecaprenylphosphate <-> UMP + Undecaprenyl diphospho N-acetyl-glucosamine  (cytosol)
   Genes: AOA12_RS14940

Quinone Biosynthesis
1. PPTT, EC 2.5.1.-, 2.5.1.33
   Isopentenyldiphosphate + pendp -> PPi + H+ + all-trans-Hexaprenyl diphosphate  (cytosol)
   Genes: AOA12_RS16565

pyruvate fermentation to hexanol (engineered)
1. trans-2-hexenoyl-CoA  reductase (NAD+), EC 1.3.1.44
   NADH + H+ + (2E)-Hexenoyl-CoA -> NAD + Hexanoyl-CoA  (cytosol)
   Genes: AOA12_RS17780 and AOA12_RS17695 and AOA12_RS20760 and AOA12_RS07190

long-chain fatty acid activation
1. acyl-coenzyme A ligase, EC 6.2.1.3
   ATP + CoA + ocdca -> PPi + AMP + H+ + strcoa  (cytosol)
   Genes: AOA12_RS08860 and AOA12_RS18280 and AOA12_RS18600 and AOA12_RS18890 and AOA12_RS06720 and AOA12_RS02480 and AOA12_RS13095 and AOA12_RS17880 and AOA12_RS18735 and AOA12_RS18635 and AOA12_RS13235 and AOA12_RS12345 and AOA12_RS18975 and AOA12_RS18755 and AOA12_RS18895 and AOA12_RS10190 and AOA12_RS08285 and AOA12_RS02575 and AOA12_RS18880 and AOA12_RS17680
2. acyl-coenzyme A ligase, EC 6.2.1.3
   ATP + CoA + Myristic acid -> PPi + AMP + H+ + Myristoyl-CoA  (cytosol)
   Genes: AOA12_RS08860 and AOA12_RS18280 and AOA12_RS18600 and AOA12_RS18890 and AOA12_RS06720 and AOA12_RS02480 and AOA12_RS13095 and AOA12_RS17880 and AOA12_RS18735 and AOA12_RS18635 and AOA12_RS13235 and AOA12_RS12345 and AOA12_RS18975 and AOA12_RS18755 and AOA12_RS18895 and AOA12_RS10190 and AOA12_RS08285 and AOA12_RS02575 and AOA12_RS18880 and AOA12_RS17680

Methionine and cysteine metabolism
1. O-Succinyl-L-homoserine succinate-lyase (adding cysteine), EC 2.5.1.48
   Succinate + H+ + Cystathionine <-> L-Cysteine + O-Succinyl-L-homoserine  (cytosol)
   Genes: AOA12_RS01400

L-valine degradation I
1. isobutyryl-CoA dehydrogenase, EC 1.3.8.-
   FADH2 + Methacrylyl-CoA -> FAD + H+ + Isobutyryl-CoA  (cytosol)
   Genes: AOA12_RS17765 and AOA12_RS18830

Valine, leucine, and isoleucine metabolism
1. 3-Hydroxy-2-methylpropanoate:NAD+ oxidoreductase, EC 1.1.1.31
   NAD + 3-Hydroxyisobutyrate <-> NADH + H+ + 3-Oxo-2-methylpropanoate  (cytosol)
   Genes: (AOA12_RS18840 and AOA12_RS17755) or (AOA12_RS18845 and AOA12_RS02320 and AOA12_RS17835 and AOA12_RS18780 and AOA12_RS10980 and AOA12_RS07610)
2. 3-isopropylmalate dehydrogenase
   NAD + 2-Isopropylmalate -> NADH + CO2 + 4MOP  (cytosol)

Carbon fixation pathways in prokaryotes
1. Succinate:(acceptor) oxidoreductase, EC 1.3.99.1
   Fumarate + FADH2 -> FAD + Succinate + H+  (cytosol)
   Genes: AOA12_RS05155 or AOA12_RS05150 or (AOA12_RS07580 and AOA12_RS05145 and AOA12_RS05140)

superpathway of cytosolic glycolysis (plants), pyruvate dehydrogenase and TCA cycle
1. 2-Oxoglutarate dehydrogenase complex, EC 1.2.1.M9, 1.2.4.2, 1.8.1.4
   NAD + CoA + 2-Oxoglutarate <-> NADH + CO2 + Succinyl-CoA  (cytosol)
   Genes: AOA12_RS15410

Channel-type facilitator
1. potassium transport out via proton antiport, EC 2.A.37.-.-
   H+ [extracellular space] + K+ [cytosol] <-> H+ [cytosol] + K+ [extracellular space]
   Genes: (AOA12_RS16820 and AOA12_RS01330) or AOA12_RS16825

trehalose biosynthesis I
1. UDPglucose:D-glucose-6-phosphate 1-alpha-D-glucosyltransferase, EC 2.4.1.15
   UDP-glucose + D-glucose-6-phosphate <-> UDP + Trehalose 6-phosphate  (cytosol)
   Genes: AOA12_RS08910

Nucleotide Metabolism
1. adenylate kinase (Inorganic triphosphate)
   AMP + Triphosphate <-> ADP + PPi  (cytosol)
   Genes: AOA12_RS03430

superpathway of histidine, purine, and pyrimidine biosynthesis
1. (S)-dihydroorotate:quinone oxidoreductase, EC 1.3.3.1, 1.3.5.2
   S-Dihydroorotate + Ubiquinone-8 -> Orotate + Ubiquinol-8  (cytosol)
   Genes: AOA12_RS12920

Transport, extracellular
1. D-mannose transport in via proton symport
   H+ [extracellular space] + D-Mannose [extracellular space] <-> H+ [cytosol] + D-Mannose [cytosol]
   Genes: AOA12_RS16940
2. calcium transport in/out via proton antiporter, EC 2.A.19.-.-
   Ca2+ [extracellular space] + H+ [cytosol] -> Ca2+ [cytosol] + H+ [extracellular space]

Respiration
1. Ferredoxin:NADP+ oxidoreductase, EC 1.18.1.2
   NADP + H+ + Reducedferredoxin <-> NADPH + Oxidizedferredoxin  (cytosol)
   Genes: AOA12_RS18745 and AOA12_RS02085

sedoheptulose bisphosphate bypass
1. ATP:Sedoheptulose 7-phosphate 1-phosphotransferase, EC 2.7.1.11
   ATP + Sedoheptulose7-phosphate <-> ADP + H+ + Sedoheptulose 1,7-bisphosphate  (cytosol)
   Genes: AOA12_RS14590

pentose phosphate pathway (oxidative branch) I
1. D-glucose-6-phosphate:NADP+ 1-oxidoreductase, EC 1.1.1.363, 1.1.1.49
   NADP + D-glucose-6-phosphate <-> NADPH + H+ + 6-phospho-D-glucono-1-5-lactone  (cytosol)
   Genes: AOA12_RS12675

Fatty acid activation
1. fatty-acid--CoA ligase (octadecenoate)
   ATP + CoA + octadecenoate -> PPi + AMP + Octadecenoyl-CoA  (cytosol)
   Genes: AOA12_RS08860 and AOA12_RS18280 and AOA12_RS18890 and AOA12_RS18600 and AOA12_RS06720 and AOA12_RS13095 and AOA12_RS02480 and AOA12_RS17880 and AOA12_RS18735 and AOA12_RS18635 and AOA12_RS13235 and AOA12_RS12345 and AOA12_RS18975 and AOA12_RS18755 and AOA12_RS18895 and AOA12_RS10190 and AOA12_RS08285 and AOA12_RS02575 and AOA12_RS18880 and AOA12_RS17680

Lipid A-core biosynthesis (E. coli K-12)
1. heptosyltransferase I (LPS core synthesis), EC 2.4.-.-
   3 H+ + kdo2-lipid a + ADP-L-glycero-D-manno-heptose -> ADP + heptosyl-kdo2-lipidA  (cytosol)
2. heptosyltransferase II (LPS core synthesis), EC 2.-.-.-
   ADP-L-glycero-D-manno-heptose + heptosyl-kdo2-lipidA -> ADP + heptosyl-heptosyl-kdo2-lipidA  (cytosol)

Threonine and Lysine Metabolism
1. diaminopimelate dehydrogenase
   NADPH + NH3 + 2 H+ + tetrahydrodipicolinate -> NADP + meso-2,6-Diaminopimelate  (cytosol)

D-arabinose degradation II
1. D-arabinose aldose-ketose-isomerase, EC 5.3.1.3
   D-Ribulose -> D-Arabinose  (cytosol)

Fatty acid synthesis
1. b-ketoacyl synthetase (n-C18:1)
   15 NADPH + Acetyl-CoA + 22 H+ + 8 Malonyl-CoA -> 7 H2O + 15 NADP + 9 CoA + 8 CO2 + octadecenoate  (cytosol)

L-lysine biosynthesis I
1. L-Aspartate-4-semialdehyde hydro-lyase (adding pyruvate and cyclizing), EC 4.2.1.52
   Pyruvate + L-Aspartate4-semialdehyde -> 2 H2O + H+ + Dihydrodipicolinate  (cytosol)